Organism: Malus domestica
Source: MapMan bin assignment (PLAZA 5.0)

Genes assigned to this bin (2):
- MD06G1024700
- MD16G1281300

MapMan bin: Protein homeostasis > ubiquitin-proteasome system > 26S proteasome > 19S regulatory particle > non-ATPase components > regulatory component RPN9
Identifier: 19.2.5.2.2.8
Parent bin: Protein homeostasis > ubiquitin-proteasome system > 26S proteasome > 19S regulatory particle > non-ATPase components
